Target: Axdnd1
Organism: Mus musculus (translated from human by orthology)
Identifier: Q3UZ57
Protein name: Axonemal dynein light chain domain-containing protein 1

Regulation collected from pathway and interaction resources:
E2f4 (Transcription factor E2F4) regulates transcription of Axdnd1 [HTRIdb; PMID 17531812]